# Clade-specific metabolism > Brassicaceae > glucosinolate degradation > nitrilase

Organism: Hordeum vulgare
Source: MapMan bin assignment (PLAZA 5.0)

Genes assigned to this bin (2):
- Horvu_MOREX_6H01G353200
- Horvu_MOREX_6H01G353300

Identifier: 30.1.2.5
Parent bin: Clade-specific metabolism > Brassicaceae > glucosinolate degradation
